A KEGG organism pathway
Organism: Bordetella sp. H567 (Prokaryotes > Bacteria > Betaproteobacteria > Bordetella)
Genes are placed on KEGG's reference pathway by orthology. The organism may not use every step.

## Reaction sequence 1
Step 1: L-Glutamate => L-Glutamyl-tRNA(Glu). tRNA(Glu) + L-Glutamate + ATP <=> L-Glutamyl-tRNA(Glu) + Diphosphate + AMP (R05578, EC 6.1.1.17). Catalysed by glutamyl-tRNA synthetase: AKI39_02915.
Step 2: L-Glutamyl-tRNA(Glu) => (S)-4-Amino-5-oxopentanoate. L-Glutamyl-tRNA(Glu) + NADPH + H+ <=> (S)-4-Amino-5-oxopentanoate + tRNA(Glu) + NADP+ (R04109, EC 1.2.1.70). Catalysed by glutamyl-tRNA reductase: AKI39_22730.
Step 3: (S)-4-Amino-5-oxopentanoate => 5-Aminolevulinate. 5-Aminolevulinate <=> (S)-4-Amino-5-oxopentanoate (R02272, EC 5.4.3.8). Catalysed by glutamate-1-semialdehyde 2,1-aminomutase: AKI39_02740.
Step 4: 5-Aminolevulinate => Porphobilinogen. 2 5-Aminolevulinate <=> Porphobilinogen + 2 H2O (R00036, EC 4.2.1.24). Catalysed by porphobilinogen synthase: AKI39_24270.
Step 5: Porphobilinogen => Hydroxymethylbilane. 4 Porphobilinogen + H2O <=> Hydroxymethylbilane + 4 Ammonia (R00084, EC 2.5.1.61). Catalysed by hydroxymethylbilane synthase: AKI39_08915.
Step 6: Hydroxymethylbilane => Uroporphyrinogen III. Hydroxymethylbilane <=> Uroporphyrinogen III + H2O (R03165, EC 4.2.1.75). Catalysed by uroporphyrinogen-III synthase: AKI39_08920.
Step 7: Uroporphyrinogen III => Coproporphyrinogen III. Uroporphyrinogen III <=> Coproporphyrinogen III + 4 CO2 (R03197, EC 4.1.1.37). Catalysed by uroporphyrinogen decarboxylase: AKI39_22610.
Step 8: Coproporphyrinogen III => Protoporphyrinogen IX. Coproporphyrinogen III + Oxygen <=> Protoporphyrinogen IX + 2 CO2 + 2 H2O (R03220, EC 1.3.3.3). Catalysed by coproporphyrinogen III oxidase: AKI39_16110.
Step 9: Protoporphyrinogen IX => Protoporphyrin. Protoporphyrinogen IX + 3 Acceptor <=> Protoporphyrin + 3 Reduced acceptor (R12605, EC 1.3.99.-). Catalysed by protoporphyrinogen IX oxidase: AKI39_08045.
Step 10: Protoporphyrin => Heme. Protoporphyrin + Fe2+ <=> Heme + 2 H+ (R00310, EC 4.98.1.1). Catalysed by protoporphyrin/coproporphyrin ferrochelatase: AKI39_05705.

## Reaction sequence 2
Step 1: L-Glutamyl-tRNA(Glu) => (S)-4-Amino-5-oxopentanoate. Reaction R04109 (AKI39_22730), as in step 2 of reaction sequence 1.
Step 2: (S)-4-Amino-5-oxopentanoate => 5-Aminolevulinate. Reaction R02272 (AKI39_02740), as in step 3 of reaction sequence 1.
Step 3: 5-Aminolevulinate => Porphobilinogen. Reaction R00036 (AKI39_24270), as in step 4 of reaction sequence 1.
Step 4: Porphobilinogen => Hydroxymethylbilane. Reaction R00084 (AKI39_08915), as in step 5 of reaction sequence 1.
Step 5: Hydroxymethylbilane => Uroporphyrinogen III. Reaction R03165 (AKI39_08920), as in step 6 of reaction sequence 1.
Step 6: Uroporphyrinogen III => Precorrin 2. 2 S-Adenosyl-L-methionine + Uroporphyrinogen III <=> 2 S-Adenosyl-L-homocysteine + Precorrin 2 (R03194, EC 2.1.1.107). Catalysed by uroporphyrin-III C-methyltransferase / precorrin-2 dehydrogenase / sirohydrochlorin ferrochelatase: AKI39_04220; uroporphyrin-III C-methyltransferase: AKI39_06520; uroporphyrin-III C-methyltransferase: AKI39_08925.
Step 7: Precorrin 2 => Sirohydrochlorin. Precorrin 2 + NAD+ <=> Sirohydrochlorin + NADH + H+ (R03947, EC 1.3.1.76). Catalysed by uroporphyrin-III C-methyltransferase / precorrin-2 dehydrogenase / sirohydrochlorin ferrochelatase: AKI39_04220.
Step 8: Sirohydrochlorin => Siroheme. Siroheme + 2 H+ <=> Fe2+ + Sirohydrochlorin (R02864, EC 4.99.1.4). Catalysed by uroporphyrin-III C-methyltransferase / precorrin-2 dehydrogenase / sirohydrochlorin ferrochelatase: AKI39_04220.

## Further reactions
* Hydrogenobyrinate a,c diamide => Cob(II)yrinate a,c diamide. Hydrogenobyrinate a,c diamide + Cobalt ion + ATP + H2O <=> Cob(II)yrinate a,c diamide + Orthophosphate + ADP + H+ (R05227, EC 6.6.1.2). Catalysed by cobaltochelatase CobS: AKI39_13635; cobaltochelatase CobT: AKI39_13640.
* Cob(II)yrinate a,c diamide => Adenosyl cobyrinate a,c diamide. 2 ATP + 2 Cob(II)yrinate a,c diamide + [Reduced NADPH---hemoprotein reductase] <=> 2 Triphosphate + 2 Adenosyl cobyrinate a,c diamide + [Oxidized NADPH---hemoprotein reductase] (R12184, EC 2.5.1.17). Catalysed by cob(I)alamin adenosyltransferase: AKI39_23470.
* Coproporphyrin III => Fe-coproporphyrin III. Fe-coproporphyrin III + 2 H+ <=> Coproporphyrin III + Fe2+ (R11329, EC 4.99.1.9). Catalysed by protoporphyrin/coproporphyrin ferrochelatase: AKI39_05705.
* Cob(I)yrinate a,c diamide => Adenosyl cobyrinate a,c diamide. Cob(I)yrinate a,c diamide + ATP <=> Adenosyl cobyrinate a,c diamide + Triphosphate (R05220, EC 2.5.1.17). Catalysed by cob(I)alamin adenosyltransferase: AKI39_23470.
* Uroporphyrinogen I => Coproporphyrinogen I. Uroporphyrinogen I <=> Coproporphyrinogen I + 4 CO2 (R04972, EC 4.1.1.37). Catalysed by uroporphyrinogen decarboxylase: AKI39_22610.
* Fe2+ => Fe3+. Oxygen + 4 Fe2+ + 4 H+ <=> 4 Fe3+ + 2 H2O (R00078, EC 1.16.3.1). Catalysed by bacterioferritin: AKI39_00730, AKI39_23105.
* Heme => Heme O. Heme + H2O + trans,trans-Farnesyl diphosphate <=> Heme O + Diphosphate (R07411, EC 2.5.1.141). Catalysed by heme o synthase: AKI39_00370.
* Heme O => Heme A. Heme O + H2O + 2 Acceptor <=> Heme A + 2 Reduced acceptor (R07412, EC 1.17.99.9). Catalysed by heme a synthase: AKI39_00375.
* Cob(I)alamin => Cobamide coenzyme. ATP + Cob(I)alamin <=> Triphosphate + Cobamide coenzyme (R01492, EC 2.5.1.17). Catalysed by cob(I)alamin adenosyltransferase: AKI39_23470.
* Cobinamide => Adenosyl cobinamide. ATP + Cobinamide <=> Triphosphate + Adenosyl cobinamide (R07268, EC 2.5.1.17). Catalysed by cob(I)alamin adenosyltransferase: AKI39_23470.

This pathway is Porphyrin metabolism - Bordetella sp. H567.
KEGG pathway boh00860
Class: Metabolism > Metabolism of cofactors and vitamins

## Modules complete in this genome
* Heme biosynthesis, plants and bacteria, glutamate => heme (M00121)
* Siroheme biosynthesis, glutamyl-tRNA => siroheme (M00846)
